Glycerolipid metabolism - Paragemmobacter aquarius
KEGG pathway geh00561
Organism: Paragemmobacter aquarius (Prokaryotes > Bacteria > Alphaproteobacteria > Paragemmobacter)
Derived from the reference map by orthology, which does not show that the pathway is active here.
Class: Metabolism > Lipid metabolism

## Reactions
- sn-Glycerol 3-phosphate => 1-Acyl-sn-glycerol 3-phosphate. sn-Glycerol 3-phosphate + Acyl-CoA <=> 1-Acyl-sn-glycerol 3-phosphate + CoA (R00851, EC 2.3.1.15). Catalysed by glycerol-3-phosphate O-acyltransferase: HYN69_12815.
- 1-Acyl-sn-glycerol 3-phosphate => Phosphatidate. Phosphatidate + CoA <=> 1-Acyl-sn-glycerol 3-phosphate + Acyl-CoA (R02241, EC 2.3.1.51). Catalysed by 1-acyl-sn-glycerol-3-phosphate acyltransferase: HYN69_16115.
- Glycerol => sn-Glycerol 3-phosphate. ATP + Glycerol <=> ADP + sn-Glycerol 3-phosphate (R00847, EC 2.7.1.30). Catalysed by glycerol kinase: glpK (HYN69_03435).
- Acyl phosphate + sn-Glycerol 3-phosphate => 1-Acyl-sn-glycerol 3-phosphate. Acyl phosphate + sn-Glycerol 3-phosphate <=> 1-Acyl-sn-glycerol 3-phosphate + Orthophosphate (R12241, EC 2.3.1.275). Catalysed by acyl phosphate:glycerol-3-phosphate acyltransferase: plsY (HYN69_02605).
- 1,2-Diacyl-sn-glycerol => Phosphatidate. ATP + 1,2-Diacyl-sn-glycerol <=> ADP + Phosphatidate (R02240, EC 2.7.1.107). Catalysed by diacylglycerol kinase (ATP): HYN69_12985, HYN69_12990.
- Digalactosyl-diacylglycerol => 1,2-Diacyl-3-beta-D-galactosyl-sn-glycerol. Digalactosyl-diacylglycerol + H2O <=> 1,2-Diacyl-3-beta-D-galactosyl-sn-glycerol + D-Galactose (R04470, EC 3.2.1.22). Catalysed by alpha-galactosidase: HYN69_00980.
- Glycerone => Glycerone phosphate. Phosphoenolpyruvate + Glycerone <=> Pyruvate + Glycerone phosphate (R01012, EC 2.7.1.121). Catalysed by phosphoenolpyruvate---glycerone phosphotransferase subunit DhaK: HYN69_06080; phosphoenolpyruvate---glycerone phosphotransferase subunit DhaL: HYN69_06075.
- D-Glyceraldehyde <=> D-Glycerate. D-Glyceraldehyde + NAD+ + H2O <=> D-Glycerate + NADH + H+ (R01752, EC 1.2.1.3). Catalysed by aldehyde dehydrogenase (NAD+): HYN69_16320, HYN69_09725, HYN69_02655.
- D-Glycerate => 2-Phospho-D-glycerate. D-Glycerate + ATP <=> 2-Phospho-D-glycerate + ADP (R08572, EC 2.7.1.165). Catalysed by glycerate 2-kinase: HYN69_07105.
- Acyl-[acyl-carrier protein] => Acyl phosphate. Acyl-[acyl-carrier protein] + Orthophosphate <=> Acyl phosphate + Acyl-carrier protein (R12240, EC 2.3.1.274). Catalysed by phosphate acyltransferase: HYN69_07970.
